Pathway: Galactose metabolism - Atta cephalotes (leaf cutting ant)
KEGG pathway acep00052
Organism: Atta cephalotes (leaf cutting ant) (Eukaryotes > Animals > Insects > Hymenoptera)
The steps and any description are KEGG's general ones. This genome's genes are matched to them by orthology.
Class: Metabolism > Carbohydrate metabolism

Galactose degradation, Leloir pathway, galactose => alpha-D-glucose-1P (module M00632, complete in this genome)
1) D-Galactose <=> alpha-D-Galactose (R10619, EC 5.1.3.3). Catalysed by aldose 1-epimerase: 105621133, 105621183, 105621662.
2) alpha-D-Galactose => alpha-D-Galactose 1-phosphate. ATP + alpha-D-Galactose <=> ADP + alpha-D-Galactose 1-phosphate (R01092, EC 2.7.1.6). Catalysed by galactokinase: 105619368.
3) alpha-D-Galactose 1-phosphate + UDP-glucose <=> UDP-alpha-D-galactose + D-Glucose 1-phosphate. UDP-glucose + alpha-D-Galactose 1-phosphate <=> D-Glucose 1-phosphate + UDP-alpha-D-galactose (R00955, EC 2.7.7.12). Catalysed by UDPglucose--hexose-1-phosphate uridylyltransferase: Galt (105620706).
4) UDP-alpha-D-galactose <=> UDP-glucose. UDP-glucose <=> UDP-alpha-D-galactose (R00291, EC 5.1.3.2). Catalysed by UDP-glucose 4-epimerase: 105619916, Gale (105625861).

Further reactions
- D-Tagatose 6-phosphate <=> D-Tagatose 1,6-bisphosphate. D-Tagatose 6-phosphate + ATP <=> D-Tagatose 1,6-bisphosphate + ADP (R03236, EC 2.7.1.11). Catalysed by 6-phosphofructokinase 1: Pfk (105622383).
- D-Tagatose 6-phosphate <=> D-Tagatose 1,6-bisphosphate. CTP + D-Tagatose 6-phosphate <=> CDP + D-Tagatose 1,6-bisphosphate (R03237, EC 2.7.1.11). Catalysed by 6-phosphofructokinase 1: Pfk.
- D-Tagatose 6-phosphate <=> D-Tagatose 1,6-bisphosphate. UTP + D-Tagatose 6-phosphate <=> UDP + D-Tagatose 1,6-bisphosphate (R03238, EC 2.7.1.11). Catalysed by 6-phosphofructokinase 1: Pfk.
- D-Tagatose 6-phosphate <=> D-Tagatose 1,6-bisphosphate. ITP + D-Tagatose 6-phosphate <=> IDP + D-Tagatose 1,6-bisphosphate (R03239, EC 2.7.1.11). Catalysed by 6-phosphofructokinase 1: Pfk.
- Lactose => alpha-D-Glucose + D-Galactose. Lactose + H2O <=> alpha-D-Glucose + D-Galactose (R01678, EC 3.2.1.23). Catalysed by beta-galactosidase: 105622732.
- alpha-D-Glucose <=> alpha-D-Glucose 6-phosphate. ATP + alpha-D-Glucose <=> ADP + alpha-D-Glucose 6-phosphate (R01786, EC 2.7.1.1). Catalysed by hexokinase: Hex-A (105626228), 105625938.
- Sucrose => D-Glucose + D-Fructose. Sucrose + H2O <=> D-Fructose + D-Glucose (R00801, EC 3.2.1.20). Catalysed by alpha-glucosidase: Hbg3 (105620429), Hbg2 (105618896); lysosomal alpha-glucosidase: 105623984.
- D-Glucose 1-phosphate <=> UDP-glucose. UTP + D-Glucose 1-phosphate <=> Diphosphate + UDP-glucose (R00289, EC 2.7.7.9). Catalysed by UTP--glucose-1-phosphate uridylyltransferase: UGP (105619681).
- D-Glucose 1-phosphate <=> alpha-D-Glucose 6-phosphate (R00959, EC 5.4.2.2). Catalysed by phosphoglucomutase: Pgm1 (105626242); phosphoglucomutase / phosphopentomutase: Pgm2a (105617232).

Modules complete in this genome
- Galactose degradation, Leloir pathway, galactose => alpha-D-glucose-1P (M00632)
- UDP-Gal biosynthesis, Gal => UDP-Gal (M00554)
